Glutathione metabolism in Cellulophaga fucicola

Class: Sulfur metabolism. Proteins placed by automatic annotation (unreviewed entries).

Member: glutathione gamma-glutamate hydrolase (EC 3.4.19.13); gamma-glutamyltransferase (EC 2.3.2.2). Genes: SAMN05660313_02779 (A0A1K1QM24)
  glutathione + H2O = L-cysteinylglycine + L-glutamate [RHEA:28807]
  an N-terminal (5-L-glutamyl)-[peptide] + an alpha-amino acid = 5-L-glutamyl amino acid + an N-terminal L-alpha-aminoacyl-[peptide] [RHEA:23904]
  an S-substituted glutathione + H2O = an S-substituted L-cysteinylglycine + L-glutamate [RHEA:59468]
